Organism: Myroides marinus. Proteins placed by automatic annotation (unreviewed entries).

Sub-pathway: (S)-dihydroorotate from bicarbonate
Step 1 of 3: carbamoyl-phosphate synthase (glutamine-hydrolyzing) (EC 6.3.5.5); glutaminase (EC 3.5.1.2). Genes: carA (AV926_16875, A0A163VRK4)
  hydrogencarbonate + L-glutamine + 2 ATP + H2O = carbamoyl phosphate + L-glutamate + 2 ADP + phosphate + 2 H(+) [RHEA:18633]
  L-glutamine + H2O = L-glutamate + NH4(+) [RHEA:15889]
Step 2 of 3: aspartate carbamoyltransferase (EC 2.1.3.2). Genes: pyrB (AV926_04330, A0A161SC46)
  carbamoyl phosphate + L-aspartate = N-carbamoyl-L-aspartate + phosphate + H(+) [RHEA:20013]

Sub-pathway: orotate from (S)-dihydroorotate (quinone route)
Step 1 of 1: dihydroorotate dehydrogenase (quinone) (EC 1.3.5.2). Genes: pyrD (AV926_07620, A0A161S9D3)
  (S)-dihydroorotate + a quinone = orotate + a quinol [RHEA:30187]

Sub-pathway: UMP from orotate
Step 1 of 2: orotate phosphoribosyltransferase (EC 2.4.2.10). Genes: pyrE (AV926_15445, A0A161RY47)
  orotidine 5'-phosphate + diphosphate = orotate + 5-phospho-alpha-D-ribose 1-diphosphate [RHEA:10380]
Step 2 of 2: orotidine-5'-phosphate decarboxylase (EC 4.1.1.23). Genes: pyrF (AV926_09310, A0A163Z5Q5)
  orotidine 5'-phosphate + H(+) = UMP + CO2 [RHEA:11596]

Pathway: UMP biosynthesis via de novo pathway (pyrimidine metabolism) in Myroides marinus.
